Organism: Acetobacter pasteurianus IFO 3283-01, genome GCF_000010825.1 (Alphaproteobacteria); 11 of 11 orthologous groups of one pathway present.

- MurA, UDP-N-acetylglucosamine enolpyruvyl transferase (COG0766; EC 2.5.1.7): APA01_RS01950 (WP_003624966.1, 420 aa)
- MurB, UDP-N-acetylmuramate dehydrogenase (COG0812; 1.3.1.98): APA01_RS09655 (WP_014457121.1, 314 aa)
- MurC, UDP-N-acetylmuramate-alanine ligase (COG0773; EC 6.3.2.8): APA01_RS09650 (WP_003623074.1, 477 aa)
- MurD, UDP-N-acetylmuramoylalanine-D-glutamate ligase (COG0771; EC 6.3.2.9): APA01_RS09635 (WP_014457118.1, 471 aa)
- MurE, UDP-N-acetylmuramyl tripeptide synthase (COG0769; EC 6.3.2.13): APA01_RS09620 (WP_014457115.1, 489 aa)
- MurF, UDP-N-acetylmuramyl pentapeptide synthase (COG0770; EC 6.3.2.10): APA01_RS09625 (WP_014457116.1, 461 aa)
- Rfe, UDP-N-acetylmuramyl pentapeptide phosphotransferase/UDP-N-acetylglucosamine-1-phosphate transferase (COG0472; EC 2.7.8.13): APA01_RS00510 (WP_004449207.1, 341 aa), APA01_RS09630 (WP_014457117.1, 364 aa)
- MurG, UDP-N-acetylglucosamine:LPS N-acetylglucosamine transferase (COG0707; EC 2.4.1.227): APA01_RS09645 (WP_014457120.1, 382 aa)
- MurI, Glutamate racemase (COG0796; EC 5.1.1.3): APA01_RS05380 (WP_012812826.1, 289 aa)
- DdlA, D-alanine-D-alanine ligase (COG1181; EC 6.3.2.4): APA01_RS09660 (WP_003623076.1, 312 aa)
- Alr, Alanine racemase (COG0787; EC 5.1.1.1): APA01_RS12695 (WP_014457540.1, 381 aa)

Pathway or system: Mureine biosynthesis.
